L-serine biosynthesis in Legionella maceachernii

Class: Amino-acid biosynthesis. Proteins placed by automatic annotation (unreviewed entries).

Sub-pathway: L-serine from 3-phospho-D-glycerate
Step 2 of 3: phosphoserine transaminase (EC 2.6.1.52). Genes: serC (Lmac_0500, A0A0W0WED9)
  O-phospho-L-serine + 2-oxoglutarate = 3-phosphooxypyruvate + L-glutamate [RHEA:14329]
  4-(phosphooxy)-L-threonine + 2-oxoglutarate = (R)-3-hydroxy-2-oxo-4-phosphooxybutanoate + L-glutamate [RHEA:16573]
